Pantothenate and CoA biosynthesis in Bacteroides congonensis (metagenomic species pangenome msp_0061)
Subsystem of Gut microbiome atlas model msp_0061, a genome-scale metabolic model of Bacteroides congonensis (metagenomic species pangenome msp_0061). It holds 15 reactions.
The model file names no subsystems; reactions are grouped by the subsystem or pathway that their identifiers have in BiGG, VMH, KEGG or MetaCyc, so a group may be only a fragment of its pathway.

reaction | equation | compartment | EC | gene rule | PMID
2-Acetolactate pyruvate-lyase (carboxylating) | 2 Pyruvate + H+ → CO2 + ALCTT | cytosol | 2.2.1.6, 4.1.3.18 | - | -
2,3-Dihydroxy-3-methylbutanoate:NADP+ oxidoreductase (isomerizing) | NADPH + H+ + ALCTT → NADP + 2,3-Dihydroxy-isovalerate | cytosol | 1.1.1.86 | - | -
2,3-Dihydroxy-3-methylbutanoate hydro-lyase | 2,3-Dihydroxy-isovalerate → H2O + 3-Methyl-2-oxobutanoate | cytosol | 4.2.1.9 | - | -
5,10-Methylenetetrahydrofolate:3-methyl-2-oxobutanoate | H2O + 3-Methyl-2-oxobutanoate + 5-10-Methylenetetrahydrofolate ⇌ Tetrahydrofolate + 2-Dehydropantoate | cytosol | 2.1.2.11 | - | -
(R)-Pantoate:NADP+ 2-oxidoreductase | NADPH + H+ + 2-Dehydropantoate → NADP + Pantoate | cytosol | 1.1.1.169 | - | -
ATP:pantothenate 4'-phosphotransferase | ATP + Pantetheine → ADP + Phosphopantetheine | cytosol | 2.7.1.33, 2.7.1.34 | - | -
ATP:pantetheine-4'-phosphate adenylyltransferase | ATP + Phosphopantetheine ⇌ PPi + Dephospho-CoA | cytosol | 2.7.7.3 | - | -
ATP:dephospho-CoA 3'-phosphotransferase | ATP + Dephospho-CoA → ADP + CoA | cytosol | 2.7.1.24 | - | -
Dephospho-CoA nucleotidohydrolase | H2O + Dephospho-CoA → AMP + Phosphopantetheine | cytosol | 3.6.1.9 | - | -
ATP:pantothenate 4'-phosphotransferase | ATP + N-Pantothenoylcysteine ⇌ ADP + (R)-4'-Phosphopantothenoyl-L-cysteine | cytosol | 2.7.1.33 | - | -
N-[(R)-4'-Phosphopantothenoyl]-L-cysteine carboxy-lyase | H+ + (R)-4'-Phosphopantothenoyl-L-cysteine → CO2 + Phosphopantetheine | cytosol | 4.1.1.36 | - | -
CoA:apo-[acyl-carrier-protein] pantetheinephosphotransferase | CoA + apo-ACP → Adenosine 3-5-bisphosphate + ACP | cytosol | 2.7.8.7 | - | -
ATP:pantothenate 4'-phosphotransferase | ATP + PAN → ADP + 4-phosphopantothenate | cytosol | 2.7.1.33 | - | -
phosphopantothenate-cysteine ligase | CTP + L-Cysteine + 4-phosphopantothenate → PPi + CMP + (R)-4'-Phosphopantothenoyl-L-cysteine | cytosol | 6.3.2.5 | - | -
(R)-4'-Phosphopantothenate:L-cysteine ligase | ATP + L-Cysteine + 4-phosphopantothenate → PPi + AMP + (R)-4'-Phosphopantothenoyl-L-cysteine | cytosol | 6.3.2.5 | - | -